Organism: Cucumis sativus L.
Source: MapMan bin assignment (PLAZA 5.0)

Complex/Cyclosome (APC/C)-dependent ubiquitination (17):
CsaV3_4G030530 CsaV3_5G010260 CsaV3_1G030810 CsaV3_6G017350 CsaV3_4G007910 CsaV3_1G008170 CsaV3_5G036390 CsaV3_4G010540 CsaV3_5G001220 CsaV3_7G024700 CsaV3_5G025240 CsaV3_3G032410 CsaV3_5G026770 CsaV3_1G045710 CsaV3_5G003380 CsaV3_3G042790 CsaV3_6G039130

MapMan bin: Cell cycle organisation > mitosis and meiosis > metaphase to anaphase transition
Identifier: 13.3.3
Parent bin: Cell cycle organisation > mitosis and meiosis
Child terms with annotated genes: Cell cycle organisation > mitosis and meiosis > metaphase to anaphase transition > Anaphase-Promoting Complex/Cyclosome (APC/C)-dependent ubiquitination (17)
